# Nitrogen metabolism - Wenyingzhuangia fucanilytica
KEGG pathway wfu00910
Organism: Wenyingzhuangia fucanilytica (Prokaryotes > Bacteria > Bacteroidota > Wenyingzhuangia)
Projected from a reference pathway through KEGG orthologs, so not all of it need apply to this organism.
Class: Metabolism > Energy metabolism

[Dissimilatory nitrate reduction, nitrate => ammonia (module M00530, complete in this genome)]
(1) Nitrate => Nitrite. Nitrite + Acceptor + H2O <=> Nitrate + Reduced acceptor (R00798, EC 1.7.99.-). Catalysed by nitrate reductase (cytochrome): AXE80_01420; nitrate reductase (cytochrome), electron transfer subunit: AXE80_01415. Alternatively: 2 Ferrocytochrome + Nitrate <=> 2 Ferricytochrome + Nitrite + H2O (R03071, EC 1.9.6.1). Catalysed by nitrate reductase (cytochrome): AXE80_01420.
(2) Nitrite => Ammonia. Ammonia + 3 NAD+ + 2 H2O <=> Nitrite + 3 NADH + 3 H+ (R00787, EC 1.7.1.15). Catalysed by nitrite reductase (NADH) large subunit: AXE80_01485; nitrite reductase (NADH) small subunit: AXE80_01490.

[Denitrification, nitrate => nitrogen (module M00529, partly present)]
(1) Nitrate <=> Nitrite. Reaction R00798 (AXE80_01420, AXE80_01415), as in step 1 of module M00530.
Alternative to step 1: Nitrate => Nitrite. Reaction R03071 (AXE80_01420), as in step 1 of module M00530.
(2) Nitrite => Nitric oxide. Nitric oxide + H2O + Ferricytochrome c <=> Nitrite + Ferrocytochrome c + H+ (R00783, EC 1.7.2.1). Catalysed by nitrite reductase (NO-forming): AXE80_10250. Alternatively: Nitric oxide + H2O + Oxidized azurin <=> Nitrite + Reduced azurin + H+ (R00785, EC 1.7.2.1). Catalysed by nitrite reductase (NO-forming): AXE80_10250.
(3) Nitric oxide => Nitrous oxide. 2 Nitric oxide + 2 Ferrocytochrome c + 2 H+ <=> Nitrous oxide + 2 Ferricytochrome c + H2O (R00294, EC 1.7.2.5). Catalysed by nitric oxide reductase subunit B: AXE80_09250.
(4) Nitrous oxide => Nitrogen. Reaction R02804. No gene is listed for this step.

[Further reactions]
Nitrate => Nitrite. Nitrite + H2O + 2 Oxidized ferredoxin <=> Nitrate + 2 Reduced ferredoxin (R00791, EC 1.7.7.2). Catalysed by ferredoxin-nitrate reductase: AXE80_01395.
Ammonia => L-Glutamine. ATP + L-Glutamate + Ammonia <=> ADP + Orthophosphate + L-Glutamine (R00253, EC 6.3.1.2). Catalysed by glutamine synthetase: AXE80_08960.
L-Glutamate <=> Ammonia. L-Glutamate + NADP+ + H2O <=> 2-Oxoglutarate + Ammonia + NADPH + H+ (R00248, EC 1.4.1.13, 1.4.1.4). Catalysed by glutamate dehydrogenase (NADP+): AXE80_00050; glutamate synthase (NADPH) large chain: AXE80_08305; glutamate synthase (NADPH) small chain: gltD (AXE80_08310).
L-Glutamine => L-Glutamate. 2 L-Glutamate + NADP+ <=> L-Glutamine + 2-Oxoglutarate + NADPH + H+ (R00114, EC 1.4.1.13). Catalysed by glutamate synthase (NADPH) large chain: AXE80_08305; glutamate synthase (NADPH) small chain: gltD.
CO2 => HCO3-. HCO3- + H+ <=> CO2 + H2O (R10092, EC 4.2.1.1). Catalysed by carbonic anhydrase: AXE80_00615, AXE80_00620.
2-Nitropropane => Nitrite. Ethylnitronate + Oxygen + Reduced FMN <=> Acetaldehyde + Nitrite + FMN + H2O (R00025, EC 1.13.12.16). Catalysed by nitronate monooxygenase: AXE80_14020.

[Other genes on the map]
AXE80_09460: MFS transporter [K02575]
AXE80_01475: nitrate ABC transporter substrate-binding protein [K15576]
AXE80_01470: nitrate ABC transporter permease [K15577]
AXE80_01465: nitrate ABC transporter ATP-binding protein [K15578; EC 7.3.2.4]
AXE80_01460: bacitracin ABC transporter ATP-binding protein [K15579]

[Modules complete in this genome]
Dissimilatory nitrate reduction, nitrate => ammonia (M00530)
